16bestgem Ectocarpus crouaniorum 2c MALE: UMP biosynthesis III
Organism: Ectocarpus crouaniorum
5 reactions and 8 genes.

1. Carbon-dioxide:L-glutamine amido-ligase (ADP-forming, (CARBPSYN-RXN)
   2 ATP + L-glutamine + hydrogencarbonate + H2O => L-glutamate + carbamoyl phosphate + 2 ADP + phosphate + 2 H+  (cytosol)
   Genes: (E_crouaniorum_2c_M_contig4_11629_1) or (E_crouaniorum_2c_M_contig22_6611_1) or (E_crouaniorum_2c_M_contig3_9265_1) or (E_crouaniorum_2c_M_contig47_13425_1) or (E_crouaniorum_2c_M_contig14_2940_1) or (E_crouaniorum_2c_M_contig18_4084_1)

2. Carbamoyl-phosphate:L-aspartate carbamoyltransferase (ASPCARBTRANS-RXN)
   L-aspartate + carbamoyl phosphate <=> H+ + N-carbamoyl-L-aspartate + phosphate  (cytosol)
   Genes: (E_crouaniorum_2c_M_contig4_11629_1) or (E_crouaniorum_2c_M_contig3_9265_1) or (E_crouaniorum_2c_M_contig14_2940_1)

3. (S)-Dihydroorotate amidohydrolase (DIHYDROOROT-RXN)
   (S)-dihydroorotate + H2O <=> H+ + N-carbamoyl-L-aspartate  (cytosol)
   Genes: (E_crouaniorum_2c_M_contig45_13098_1) or (E_crouaniorum_2c_M_contig3_9265_1) or (E_crouaniorum_2c_M_contig4_11629_1) or (E_crouaniorum_2c_M_contig14_2940_1)

4. Orotidine-5'-phosphate:pyrophosphate phosphoribosyltransferase (OROPRIBTRANS-RXN)
   diphosphate + orotidine 5'-phosphate <=> 5-phospho-α-D-ribose 1-diphosphate + orotate  (cytosol)
   Genes: E_crouaniorum_2c_M_contig29_8684_1

5. Orotidine-5'-phosphate carboxy-lyase (OROTPDECARB-RXN)
   H+ + orotidine 5'-phosphate => CO2 + UMP  (cytosol)
   Genes: E_crouaniorum_2c_M_contig29_8684_1